# Cytoskeleton organisation > microtubular network > microtubule dynamics > cortical microtubule organisation

Organism: Triticum aestivum
Source: MapMan bin assignment (PLAZA 5.0)

Cytoskeleton organisation > microtubular network > microtubule dynamics > cortical microtubule organisation > Exocyst complex recruiting factor (VETH) (9):
- LOC123044728 (filament-like plant protein 3)
- LOC123052585 (filament-like plant protein 3)
- LOC123086577 (filament-like plant protein 3)
- LOC123091421 (filament-like plant protein)
- LOC123096397 (filament-like plant protein 3)
- LOC123102896 (filament-like plant protein 3)
- LOC123111032 (filament-like plant protein 2)
- LOC123120085 (filament-like plant protein 2)
- LOC123188530 (filament-like plant protein 3)

Cytoskeleton organisation > microtubular network > microtubule dynamics > cortical microtubule organisation > regulatory protein (CORD) (18):
LOC123044362, LOC123049068, LOC123059746, LOC123068161, LOC123073530, LOC123084699, LOC123086434, LOC123091560, LOC123093403, LOC123096515, LOC123098679, LOC123104424, LOC123112720, LOC123122200, LOC123152171, LOC123157099, LOC123165283, LOC123185073

Cytoskeleton organisation > microtubular network > microtubule dynamics > cortical microtubule organisation > regulatory protein (IPGA) (6):
LOC123070236 LOC123183214 LOC123078676 LOC123069157 LOC123061616 LOC123147557

Identifier: 20.1.5.4
Parent bin: Cytoskeleton organisation > microtubular network > microtubule dynamics
Child terms with annotated genes: Cytoskeleton organisation > microtubular network > microtubule dynamics > cortical microtubule organisation > Exocyst complex recruiting factor (VETH) (9); Cytoskeleton organisation > microtubular network > microtubule dynamics > cortical microtubule organisation > regulatory protein (CORD) (18); Cytoskeleton organisation > microtubular network > microtubule dynamics > cortical microtubule organisation > regulatory protein (IPGA) (6)
